A KEGG organism pathway
Organism: Methylobacterium radiodurans (Prokaryotes > Bacteria > Alphaproteobacteria > Methylobacterium)
Derived from the reference map by orthology, which does not show that the pathway is active here.

## Reactions
Bromoxynil => 3,5-Dibromo-4-hydroxybenzamide. Bromoxynil + H2O <=> 3,5-Dibromo-4-hydroxybenzamide (R07780, EC 4.2.1.84). Catalysed by nitrile hydratase subunit alpha: nthA (DK427_06055); nitrile hydratase subunit beta: nthB (DK427_06050).
5-Fluoromuconolactone => 2-Maleylacetate. 5-Fluoromuconolactone + H2O <=> 2-Maleylacetate + Hydrofluoric acid (R08120, EC 3.1.1.45). Catalysed by carboxymethylenebutenolidase: DK427_24710.
4-Fluoromuconolactone => 2-Maleylacetate. 4-Fluoromuconolactone + H2O <=> 2-Maleylacetate + Hydrofluoric acid (R08121, EC 3.1.1.45). Catalysed by carboxymethylenebutenolidase: DK427_24710.

The pathway described above: Fluorobenzoate degradation - Methylobacterium radiodurans
KEGG pathway meti00364
Class: Metabolism > Xenobiotics biodegradation and metabolism
